Riboflavin metabolism in Hungatella effluvii (metagenomic species pangenome msp_0024)
Subsystem of Gut microbiome atlas model msp_0024, a genome-scale metabolic model of Hungatella effluvii (metagenomic species pangenome msp_0024). It holds 6 reactions.
The model file names no subsystems; reactions are grouped by the subsystem or pathway that their identifiers have in BiGG, VMH, KEGG or MetaCyc, so a group may be only a fragment of its pathway.

- 2 6-7-Dimethyl-8--1-D-ribityllumazine => Riboflavin + 4--1-D-Ribitylamino-5-aminouracil in the cytosol. 6,7-Dimethyl-8-(1-D-ribityl)lumazine:6,7-dimethyl-8-(1-D-ribityl) (EC 2.5.1.9), no gene assigned.
- ATP + Riboflavin => ADP + FMN in the cytosol. ATP:riboflavin 5'-phosphotransferase (EC 2.7.1.26), no gene assigned.
- AMP + FMN => H2O + FAD in the cytosol. FAD nucleotidohydrolase (EC 3.6.1.9, 3.6.1.18), no gene assigned.
- ATP + FMN => PPi + FAD in the cytosol. ATP:FMN adenylyltransferase (EC 2.7.7.2), no gene assigned.
- H2O + FMN => Phosphate + H+ + Riboflavin in the cytosol. Riboflavin-5-phosphate phosphohydrolase (acid optimum) (EC 3.1.3.2), no gene assigned.
- H2O + 5-Amino-6--5-phosphoribitylaminouracil => Phosphate + H+ + 4--1-D-Ribitylamino-5-aminouracil in the cytosol. pyrimidine phosphatase (EC 3.1.3.-), no gene assigned.